One subsystem of EMBL GEMs Brevundimonas viscosa CGMCC 1 10683, a genome-scale metabolic model of Brevundimonas viscosa CGMCC 1 10683: 3 reactions and 2 genes.
The model file names no subsystems; reactions are grouped by the subsystem or pathway that their identifiers have in BiGG, VMH, KEGG or MetaCyc, so a group may be only a fragment of its pathway.

1. Methylglyoxal synthase, EC 4.2.3.3
   Dihydroxyacetone phosphate => Methylglyoxal + Phosphate  (cytosol)
   Genes: none (spontaneous)

2. Aldose reductase (methylglyoxal), EC 1.1.1.-
   H+ + Methylglyoxal + NADPH => Acetol + NADP+  (cytosol)
   Genes: WP_092312391.1

3. Lactoylglutathione lyase, EC 4.4.1.5
   Reduced glutathione + Methylglyoxal => (R)-S-Lactoylglutathione  (cytosol)
   Genes: WP_092306545.1

Genes: WP_092312391.1, WP_092306545.1

Subsystem: Methylglyoxal Metabolism